AMP biosynthesis via salvage pathway in Amycolatopsis alkalitolerans

Class: Purine metabolism. Proteins placed by automatic annotation (unreviewed entries).

Sub-pathway: AMP from ADP
Step 1 of 1: adenylate kinase (EC 2.7.4.3). Genes: adk (FG385_05505, A0A5C4M987)
  AMP + ATP = 2 ADP [RHEA:12973]

Sub-pathway: AMP from adenine
Step 1 of 1: adenine phosphoribosyltransferase (EC 2.4.2.7). Genes: apt (FG385_11770, A0A5C4M4W8)
  AMP + diphosphate = 5-phospho-alpha-D-ribose 1-diphosphate + adenine [RHEA:16609]
